# Redox homeostasis > ascorbate-based redox regulation > dehydroascorbate reductase (DHAR)

Organism: Manihot esculenta
Source: MapMan bin assignment (MapMan store resource 540)

Genes assigned to this bin (2):
- LOC110623873 (glutathione S-transferase DHAR2)
- LOC110601236 (glutathione S-transferase DHAR3, chloroplastic)

Identifier: 10.5.5
Parent bin: Redox homeostasis > ascorbate-based redox regulation
